Metabolic network rhea_PROMA of Prochlorococcus marinus (strain SARG / CCMP1375 / SS120): one group of reactions.

- ornithine carbamoyltransferase: carbamoyl phosphate + L-ornithine <=> H(+) + L-citrulline + phosphate [generic compartment 1]. Genes: Pro_1337
- methylenetetrahydrofolate--tRNA-(uracil(54)-C(5))-methyltransferase [NAD(P)H-oxidizing]: 5-methyluridine(54) in tRNA + (6S)-5,6,7,8-tetrahydrofolate + NAD(+) <=> uridine(54) in tRNA + NADH + (6R)-5,10-methylene-5,6,7,8-tetrahydrofolate [generic compartment 1]. Genes: Pro_0585
- aminomethyltransferase: N(6)-[(R)-dihydrolipoyl]-L-lysyl-[protein] + (6R)-5,10-methylene-5,6,7,8-tetrahydrofolate + NH4(+) <=> N(6)-[(R)-S(8)-aminomethyldihydrolipoyl]-L-lysyl-[protein] + (6S)-5,6,7,8-tetrahydrofolate [generic compartment 1]. Genes: Pro_1851
- 16S rRNA (adenine(1518)-N(6)/adenine(1519)-N(6))-dimethyltransferase: adenosine(1518)/adenosine(1519) in 16S rRNA + 4 S-adenosyl-L-methionine <=> N(6)-dimethyladenosine(1518)/N(6)-dimethyladenosine(1519) in 16S rRNA + 4 S-adenosyl-L-homocysteine [generic compartment 1]. Genes: Pro_0763
- methionyl-tRNA formyltransferase: N-formyl-L-methionyl-tRNA(fMet) + (6S)-5,6,7,8-tetrahydrofolate <=> L-methionyl-tRNA(fMet) + (6R)-10-formyltetrahydrofolate [generic compartment 1]. Genes: Pro_0997
- tRNA (guanine(46)-N(7))-methyltransferase: N(7)-methylguanosine(46) in tRNA + S-adenosyl-L-homocysteine <=> guanosine(46) in tRNA + S-adenosyl-L-methionine [generic compartment 1]. Genes: Pro_0270
- 23S rRNA (pseudouridine(1915)-N(3))-methyltransferase: pseudouridine(1915) in 23S rRNA + S-adenosyl-L-methionine <=> N(3)-methylpseudouridine(1915) in 23S rRNA + S-adenosyl-L-homocysteine [generic compartment 1]. Genes: Pro_0761
- peptide chain release factor N(5)-glutamine methyltransferase: L-glutaminyl-[peptide chain release factor] + S-adenosyl-L-methionine <=> N(5)-methyl-L-glutaminyl-[peptide chain release factor] + S-adenosyl-L-homocysteine [generic compartment 1]. Genes: Pro_0359
- 23S rRNA (adenine(2503)-C(2))-methyltransferase: 2 oxidized [2Fe-2S]-[ferredoxin] + 2-methyladenosine(2503) in 23S rRNA + S-adenosyl-L-homocysteine + 5'-deoxyadenosine + L-methionine <=> 2 reduced [2Fe-2S]-[ferredoxin] + adenosine(2503) in 23S rRNA + 2 S-adenosyl-L-methionine [generic compartment 1]. Genes: Pro_1636
- 16S rRNA (cytosine(1402)-N(4))-methyltransferase: cytidine(1402) in 16S rRNA + S-adenosyl-L-methionine <=> N(4)-methylcytidine(1402) in 16S rRNA + S-adenosyl-L-homocysteine [generic compartment 1]. Genes: Pro_0196
- 23S rRNA (adenine(2503)-C(2))-methyltransferase: 2 oxidized [2Fe-2S]-[ferredoxin] + 2-methyladenosine(37) in tRNA + S-adenosyl-L-homocysteine + 5'-deoxyadenosine + L-methionine <=> 2 reduced [2Fe-2S]-[ferredoxin] + adenosine(37) in tRNA + 2 S-adenosyl-L-methionine [generic compartment 1]. Genes: Pro_1636
- acetyl-CoA carboxytransferase: N(6)-biotinyl-L-lysyl-[protein] + malonyl-CoA <=> N(6)-carboxybiotinyl-L-lysyl-[protein] + acetyl-CoA [generic compartment 1]. Genes: Pro_0534 or Pro_0859
- methylenetetrahydrofolate--tRNA-(uracil(54)-C(5))-methyltransferase [NAD(P)H-oxidizing]: 5-methyluridine(54) in tRNA + (6S)-5,6,7,8-tetrahydrofolate + NADP(+) <=> uridine(54) in tRNA + (6R)-5,10-methylene-5,6,7,8-tetrahydrofolate + NADPH [generic compartment 1]. Genes: Pro_0585
- glycine hydroxymethyltransferase: (6S)-5,6,7,8-tetrahydrofolate + L-serine <=> (6R)-5,10-methylene-5,6,7,8-tetrahydrofolate + glycine + H2O [generic compartment 1]. Genes: Pro_0290
- 3-methyl-2-oxobutanoate hydroxymethyltransferase: (6S)-5,6,7,8-tetrahydrofolate + 2-dehydropantoate <=> (6R)-5,10-methylene-5,6,7,8-tetrahydrofolate + 3-methyl-2-oxobutanoate + H2O [generic compartment 1]. Genes: Pro_1384
- phosphoribosylaminoimidazolecarboxamide formyltransferase: 5-amino-1-(5-phospho-beta-D-ribosyl)imidazole-4-carboxamide + (6R)-10-formyltetrahydrofolate <=> (6S)-5,6,7,8-tetrahydrofolate + 5-formamido-1-(5-phospho-D-ribosyl)imidazole-4-carboxamide [generic compartment 1]. Genes: Pro_0298
- cobalt-precorrin-5B (C(1))-methyltransferase: S-adenosyl-L-homocysteine + Cobalt-precorrin 6 <=> S-adenosyl-L-methionine + Co-precorrin-5B [generic compartment 1]. Genes: Pro_0037
- aspartate carbamoyltransferase: L-aspartate + carbamoyl phosphate <=> N-carbamoyl-L-aspartate + H(+) + phosphate [generic compartment 1]. Genes: Pro_0262

Group: Transferases: transferring one-carbon groups (EC 2.1)
